7,8-dihydroneopterin triphosphate biosynthesis in Pontibacillus marinus BH030004 = DSM 16465

Class: Cofactor biosynthesis. Proteins placed by automatic annotation (unreviewed entries).

Sub-pathway: 7,8-dihydroneopterin triphosphate from GTP
Step 1 of 1: GTP cyclohydrolase I (EC 3.5.4.16). Genes: folE2 (N783_08110, A0A0A5GJZ6), folE (N783_00690, A0A0A5GKV4)
  GTP + H2O = 7,8-dihydroneopterin 3'-triphosphate + formate + H(+) [RHEA:17473]
